# Propanoate metabolism - Anaerococcus vaginalis
KEGG pathway avg00640
Organism: Anaerococcus vaginalis (Prokaryotes > Bacteria > other Bacillota > Anaerococcus)
Derived from the reference map by orthology, which does not show that the pathway is active here.
Class: Metabolism > Carbohydrate metabolism

[Reactions]
  Propanoyl-CoA <=> Propenoyl-CoA. Electron-transferring flavoprotein + Propanoyl-CoA <=> Reduced electron-transferring flavoprotein + Propenoyl-CoA (R04432, EC 1.3.8.1). Catalysed by butyryl-CoA dehydrogenase: I6H45_02080.
  Oxaloacetate + Propanoyl-CoA <=> 2-Methylcitrate. 2-Methylcitrate + CoA <=> Propanoyl-CoA + Oxaloacetate + H2O (R00931, EC 2.3.3.5). Catalysed by 2-methylcitrate synthase: I6H45_07455.
  Propanoyl phosphate <=> Propanoyl-CoA. Propanoyl-CoA + Orthophosphate <=> Propanoyl phosphate + CoA (R00921, EC 2.3.1.8). Catalysed by phosphate acetyltransferase: pta (I6H45_08750); putative phosphotransacetylase: I6H45_07860.
  Propanoate <=> Propanoyl phosphate. ATP + Propanoate <=> ADP + Propanoyl phosphate (R01353, EC 2.7.2.1). Catalysed by acetate kinase: I6H45_03675.
  2-Hydroxybutanoic acid <=> 2-Oxobutanoate. 2-Hydroxybutanoic acid + NAD+ <=> 2-Oxobutanoate + NADH + H+ (R01000, EC 1.1.1.27). Catalysed by L-lactate dehydrogenase: I6H45_05645, I6H45_05775.
